# RNA processing > RNA homeostasis > Exosome complex > EXO9 core complex > component RRP46

Organism: Glycine max
Source: MapMan bin assignment (MapMan store resource 533)

Genes assigned to this bin (4):
glyma.17g169500, LOC100815140, glyma.14g108100, LOC100801484

Identifier: 16.4.2.1.6
Parent bin: RNA processing > RNA homeostasis > Exosome complex > EXO9 core complex
